MapMan bin: Cytoskeleton organisation > cytoskeleton-plasma membrane-cell wall interface
Species: Lotus japonicus
Database: MapMan bin assignment (MapMan store resource 543)
Identifier: 20.6
Parent bin: Cytoskeleton organisation
Child terms with annotated genes: Cytoskeleton organisation > cytoskeleton-plasma membrane-cell wall interface > integrin-like protein (AT14a) (4); Cytoskeleton organisation > cytoskeleton-plasma membrane-cell wall interface > regulatory protein (IQD13) of microtubule-plasma membrane linkage (1)

Cytoskeleton organisation > cytoskeleton-plasma membrane-cell wall interface > integrin-like protein (AT14a) (4):
lotjagi2g1v0011000_lc, lotjagi3g1v0505800, lotjagi2g1v0394100, lotjagi4g1v0115000

Cytoskeleton organisation > cytoskeleton-plasma membrane-cell wall interface > regulatory protein (IQD13) of microtubule-plasma membrane linkage (1):
lotjagi4g1v0068300
